A KEGG organism pathway
Organism: Bombyx mandarina (wild silkworm) (Eukaryotes > Animals > Insects > Lepidoptera)
The steps and any description are KEGG's general ones. This genome's genes are matched to them by orthology.

Genes
- Dhfr (114241932): dihydrofolate reductase [K00287; EC 1.5.1.3]
- pug (114247836): C-1-tetrahydrofolate synthase, cytoplasmic isoform X1 [K00288; EC 1.5.1.5, 3.5.4.9, 6.3.4.3]
- LOC114252854 (114252854): homocysteine S-methyltransferase 1-like [K00547; EC 2.1.1.10]
- Tyms (114249157): thymidylate synthase [K00560; EC 2.1.1.45]
- Shmt (114240679): serine hydroxymethyltransferase, cytosolic isoform X1 [K00600; EC 2.1.2.1]
- 114242576: folylpolyglutamate synthase, mitochondrial-like isoform X1 [K01930; EC 6.3.2.17]
- Mthfs (114239279): 5-formyltetrahydrofolate cyclo-ligase [K01934; EC 6.3.3.2]
- MRP (114246086): multidrug resistance-associated protein 1 isoform X1 [K05665; EC 7.6.2.3]
- LOC114246087 (114246087): multidrug resistance-associated protein 1-like isoform X1 [K05665; EC 7.6.2.3]
- LOC114246547 (114246547): ATP-binding cassette, subfamily C (CFTR/MRP), member 4 [K05673]
- LOC114247994 (114247994): ATP-binding cassette, subfamily C (CFTR/MRP), member 4 [K05673]
- LOC114248136 (114248136): ATP-binding cassette, subfamily C (CFTR/MRP), member 4 [K05673]
- LOC114248182 (114248182): ATP-binding cassette, subfamily C (CFTR/MRP), member 4 [K05673]
- LOC114248190 (114248190): ATP-binding cassette, subfamily C (CFTR/MRP), member 4 [K05673]
- LOC114249350 (114249350): ATP-binding cassette, subfamily C (CFTR/MRP), member 4 [K05673]
- LOC114250355 (114250355): ATP-binding cassette, subfamily C (CFTR/MRP), member 4 [K05673]
- 114249102: methylenetetrahydrofolate reductase-like [K25004; EC 1.5.1.53]

Name of this pathway: Folate transport and metabolism - Bombyx mandarina (wild silkworm)
KEGG pathway bman04981
Class: Organismal Systems > Digestive system
